# Exopolysaccharide biosynthesis - Halomonas huangheensis
KEGG pathway hhu00543
Organism: Halomonas huangheensis (Prokaryotes > Bacteria > other Gammaproteobacteria > Halomonas)
Genes are placed on KEGG's reference pathway by orthology. The organism may not use every step.
Class: Metabolism > Glycan biosynthesis and metabolism

## Genes
AR456_14305: pilus assembly protein PilZ [K19291; EC 2.4.1.33]
